Alpha-ribazole biosynthesis in Roseobacter litoralis Och 149

Class: Nucleoside biosynthesis. Proteins placed by automatic annotation (unreviewed entries).

Sub-pathway: alpha-ribazole from 5,6-dimethylbenzimidazole
Step 1 of 2: nicotinate-nucleotide--dimethylbenzimidazole phosphoribosyltransferase (EC 2.4.2.21). Genes: cobT (RLO149_c028930, F7ZH08)
  5,6-dimethylbenzimidazole + nicotinate beta-D-ribonucleotide = alpha-ribazole 5'-phosphate + nicotinate + H(+) [RHEA:11196]
